# Exopolysaccharide biosynthesis - Humidisolicoccus flavus
KEGG pathway hfa00543
Organism: Humidisolicoccus flavus (Prokaryotes > Bacteria > Actinomycetota > Humidisolicoccus)
Genes are placed on KEGG's reference pathway by orthology. The organism may not use every step.
Class: Metabolism > Glycan biosynthesis and metabolism

Extracellular polysaccharides or exopolysaccharides (EPS) are diverse macromolecules synthesized by microorganisms and secreted into the surrounding environment. Major parts of biofilms for bacterial communities are formed by exopolysaccharides, such as colonic acid, alginate, Psl polysaccharide, poly-N-acetyl-glucosamine and vibrio polysaccharide. Other examples of EPSs include amylovoran and stewartan in plant-pathogenic bacteria, as well as industrially used xanthan.

## Genes
- epsC (U2H20_05200): (GenBank) serine O-acetyltransferase EpsC [K00640; EC 2.3.1.30]
